Protein modification > phosphorylation > protein kinase (BUB)
Eragrostis curvula, MapMan bin assignment (PLAZA 5.0)

Identifier: 18.4.8
Parent bin: Protein modification > phosphorylation

Genes assigned to this bin (1):
- EJB05_12383
